DUMP biosynthesis in Stakelama tenebrarum

Class: Pyrimidine metabolism. Proteins placed by automatic annotation (unreviewed entries).

Sub-pathway: dUMP from dCTP (dUTP route)
Step 1 of 2: dCTP deaminase (EC 3.5.4.13). Genes: dcd (G5C33_09025, A0A6G6Y4R4)
  dCTP + H2O + H(+) = dUTP + NH4(+) [RHEA:22680]
Step 2 of 2: dUTP diphosphatase (EC 3.6.1.23). Genes: dut (G5C33_06990, A0A6G6Y3Y7)
  dUTP + H2O = dUMP + diphosphate + H(+) [RHEA:10248]
